Solute transport > carrier-mediated transport > DMT superfamily > NST-TPT group
Saccharum spontaneum, MapMan bin assignment (PLAZA 5.0)

Identifier: 24.2.1.1
Parent bin: Solute transport > carrier-mediated transport > DMT superfamily
Child terms with annotated genes: Solute transport > carrier-mediated transport > DMT superfamily > NST-TPT group > phosphometabolite transporter (TPT/PPT/GPT/XPT) (21); Solute transport > carrier-mediated transport > DMT superfamily > NST-TPT group > nucleotide sugar transporter (UAfT) (18); Solute transport > carrier-mediated transport > DMT superfamily > NST-TPT group > nucleotide sugar transporter (UUAT) (7); Solute transport > carrier-mediated transport > DMT superfamily > NST-TPT group > phosphometabolite transporter (KVAG) (4); Solute transport > carrier-mediated transport > DMT superfamily > NST-TPT group > nucleotide sugar transporter (URGT/UXT) (23); Solute transport > carrier-mediated transport > DMT superfamily > NST-TPT group > nucleotide sugar transporter (GONST1/2/3/4) (14); Solute transport > carrier-mediated transport > DMT superfamily > NST-TPT group > nucleotide sugar transporter (UTR1/5) (14); Solute transport > carrier-mediated transport > DMT superfamily > NST-TPT group > nucleotide sugar transporter (UTR6) (6); Solute transport > carrier-mediated transport > DMT superfamily > NST-TPT group > nucleotide sugar transporter (CSTLP) (11); Solute transport > carrier-mediated transport > DMT superfamily > NST-TPT group > nucleotide sugar transporter (UTR7) (6); Solute transport > carrier-mediated transport > DMT superfamily > NST-TPT group > nucleotide sugar transporter (ROCK) (2)

Solute transport > carrier-mediated transport > DMT superfamily > NST-TPT group > phosphometabolite transporter (TPT/PPT/GPT/XPT) (21):
Sspon.03G0025310-1P, Sspon.01G0009070-3D, Sspon.02G0017190-4D, Sspon.06G0009970-3D, Sspon.03G0025310-2P, Sspon.03G0025310-4D, Sspon.03G0018500-2C, Sspon.02G0017190-3C, Sspon.03G0018500-1A, Sspon.06G0009970-1A, Sspon.03G0025310-2B, Sspon.03G0025310-1A, Sspon.03G0018500-3D, Sspon.07G0011880-1A, Sspon.06G0009970-1P, Sspon.04G0000190-1A, Sspon.03G0025310-3C, Sspon.04G0000190-2B, Sspon.04G0000190-4D, Sspon.04G0000190-3C, Sspon.06G0009970-2C

Solute transport > carrier-mediated transport > DMT superfamily > NST-TPT group > nucleotide sugar transporter (UAfT) (18):
- Sspon.01G0025970-1A
- Sspon.01G0025970-2B
- Sspon.01G0025970-3D
- Sspon.03G0004230-1A
- Sspon.03G0004230-1P
- Sspon.03G0004230-2B
- Sspon.03G0004230-2P
- Sspon.03G0004230-3C
- Sspon.03G0004230-3P
- Sspon.03G0004230-4D
- Sspon.03G0030270-3D
- Sspon.06G0011970-1A
- Sspon.06G0011970-3C
- Sspon.06G0011970-4D
- Sspon.07G0017140-1A
- Sspon.07G0017140-2B
- Sspon.07G0017140-3C
- Sspon.07G0017140-4D

Solute transport > carrier-mediated transport > DMT superfamily > NST-TPT group > nucleotide sugar transporter (UUAT) (7):
- Sspon.02G0032910-1P
- Sspon.02G0032910-2D
- Sspon.02G0032910-2P
- Sspon.07G0014650-1A
- Sspon.07G0014650-2B
- Sspon.02G0032910-1B
- Sspon.07G0014650-3D

Solute transport > carrier-mediated transport > DMT superfamily > NST-TPT group > phosphometabolite transporter (KVAG) (4):
- Sspon.06G0013440-1A
- Sspon.06G0013440-4D
- Sspon.06G0013440-2B
- Sspon.06G0013440-3C

Solute transport > carrier-mediated transport > DMT superfamily > NST-TPT group > nucleotide sugar transporter (URGT/UXT) (23):
Sspon.05G0024500-2C, Sspon.07G0012120-1P, Sspon.07G0017280-4D, Sspon.02G0004440-4D, Sspon.07G0012120-2B, Sspon.07G0017280-3C, Sspon.07G0017280-2P, Sspon.07G0017280-3P, Sspon.05G0024500-3D, Sspon.05G0024500-1B, Sspon.02G0004440-3C, Sspon.02G0004440-1A, Sspon.07G0017280-2B, Sspon.07G0012120-3D, Sspon.04G0024410-1P, Sspon.01G0019560-3D, Sspon.02G0034370-2C, Sspon.02G0034370-1B, Sspon.07G0017280-1A, Sspon.07G0017280-1P, Sspon.01G0019560-1A, Sspon.02G0004440-2B, Sspon.01G0019560-2C

Solute transport > carrier-mediated transport > DMT superfamily > NST-TPT group > nucleotide sugar transporter (GONST1/2/3/4) (14):
Sspon.01G0031570-2B, Sspon.01G0031570-3D, Sspon.01G0036030-1B, Sspon.01G0036030-1T, Sspon.01G0036030-2C, Sspon.01G0036030-3D, Sspon.02G0016770-1A, Sspon.02G0016770-2B, Sspon.02G0016770-3C, Sspon.02G0016770-4D, Sspon.06G0020110-1B, Sspon.06G0020110-2C, Sspon.06G0020110-3D, Sspon.06G0024760-3D

Solute transport > carrier-mediated transport > DMT superfamily > NST-TPT group > nucleotide sugar transporter (UTR1/5) (14):
Sspon.01G0034260-1B, Sspon.01G0034260-2C, Sspon.01G0034260-3D, Sspon.02G0038610-2C, Sspon.07G0015200-1A, Sspon.07G0015200-2B, Sspon.07G0015200-3C, Sspon.07G0015200-4D, Sspon.08G0006700-1A, Sspon.08G0006700-1P, Sspon.08G0006700-2C, Sspon.08G0006700-2P, Sspon.08G0006700-3D, Sspon.08G0006700-3P

Solute transport > carrier-mediated transport > DMT superfamily > NST-TPT group > nucleotide sugar transporter (UTR6) (6):
Sspon.03G0001040-2C, Sspon.04G0032400-2P, Sspon.04G0032400-1P, Sspon.03G0001040-1A, Sspon.04G0032400-2D, Sspon.04G0032400-1C

Solute transport > carrier-mediated transport > DMT superfamily > NST-TPT group > nucleotide sugar transporter (CSTLP) (11):
- Sspon.01G0050830-1C
- Sspon.02G0012530-1A
- Sspon.02G0034790-1B
- Sspon.02G0034790-2C
- Sspon.02G0034790-3D
- Sspon.06G0008070-1A
- Sspon.06G0008070-2D
- Sspon.08G0008220-1A
- Sspon.08G0008220-2B
- Sspon.08G0008220-4D
- Sspon.08G0020850-1B

Solute transport > carrier-mediated transport > DMT superfamily > NST-TPT group > nucleotide sugar transporter (UTR7) (6):
Sspon.04G0024710-1B, Sspon.04G0024710-2C, Sspon.04G0024710-3D, Sspon.08G0022660-1B, Sspon.08G0022660-2C, Sspon.08G0022660-3D

Solute transport > carrier-mediated transport > DMT superfamily > NST-TPT group > nucleotide sugar transporter (ROCK) (2):
- Sspon.04G0009940-1A
- Sspon.04G0009940-2C
